A KEGG organism pathway
Organism: Thiothrix litoralis (Prokaryotes > Bacteria > other Gammaproteobacteria > Thiothrix)
Projected from a reference pathway through KEGG orthologs, so not all of it need apply to this organism.

Reaction sequence 1 (genes listed for only part of it)
1. Glycine => L-Serine. 5,10-Methylenetetrahydrofolate + Glycine + H2O <=> Tetrahydrofolate + L-Serine (R00945, EC 2.1.2.1). Catalysed by glycine hydroxymethyltransferase: J9253_06590.
2. L-Serine => Hydroxypyruvate. L-Serine + Glyoxylate <=> Hydroxypyruvate + Glycine (R00588, EC 2.6.1.45). Catalysed by alanine-glyoxylate transaminase / serine-glyoxylate transaminase / serine-pyruvate transaminase: J9253_03385, J9253_15270.
3. Hydroxypyruvate => D-Glycerate. Reaction R01388. No gene is listed for this step.
4. D-Glycerate => 2-Phospho-D-glycerate. D-Glycerate + ATP <=> 2-Phospho-D-glycerate + ADP (R08572, EC 2.7.1.165). Catalysed by glycerate 2-kinase: J9253_09410.
5. 2-Phospho-D-glycerate <=> Phosphoenolpyruvate. 2-Phospho-D-glycerate <=> Phosphoenolpyruvate + H2O (R00658, EC 4.2.1.11). Catalysed by enolase 1/2/3: eno (J9253_02315).
6. Phosphoenolpyruvate => Oxaloacetate. Orthophosphate + Oxaloacetate <=> H2O + Phosphoenolpyruvate + CO2 (R00345, EC 4.1.1.31). Catalysed by phosphoenolpyruvate carboxylase: ppc (J9253_12580).
7. Oxaloacetate => (S)-Malate. Reaction R00342. No gene is listed for this step.
8. (S)-Malate => L-Malyl-CoA. Reaction R01256. No gene is listed for this step.
9. L-Malyl-CoA => Glyoxylate. Reaction R00473. No gene is listed for this step.
10. Glyoxylate => Glycine. Reaction R00588 (J9253_03385, J9253_15270), as in step 2 of reaction sequence 1.

Reaction sequence 2 (genes listed for only part of it)
1. 3-Phospho-D-glycerate => 3-Phosphonooxypyruvate. 3-Phospho-D-glycerate + NAD+ <=> 3-Phosphonooxypyruvate + NADH + H+ (R01513, EC 1.1.1.95). Catalysed by D-3-phosphoglycerate dehydrogenase / 2-oxoglutarate reductase: J9253_03330.
2. 3-Phosphonooxypyruvate => O-Phospho-L-serine. O-Phospho-L-serine + 2-Oxoglutarate <=> 3-Phosphonooxypyruvate + L-Glutamate (R04173, EC 2.6.1.52). Catalysed by phosphoserine aminotransferase: serC (J9253_03315).
3. O-Phospho-L-serine => L-Serine. Reaction R00582. No gene is listed for this step.

Reaction sequence 3 (genes listed for only part of it)
1. Formaldehyde => Glycerone. Reaction R01440. No gene is listed for this step.
2. Glycerone => Glycerone phosphate. Reaction R01011. No gene is listed for this step.
3. Glycerone phosphate <=> D-Fructose 1,6-bisphosphate. D-Fructose 1,6-bisphosphate <=> Glycerone phosphate + D-Glyceraldehyde 3-phosphate (R01068, EC 4.1.2.13). Catalysed by fructose-bisphosphate aldolase, class I: J9253_10270; fructose-bisphosphate aldolase, class II: fba (J9253_18275).
4. D-Fructose 1,6-bisphosphate => D-Fructose 6-phosphate. D-Fructose 1,6-bisphosphate + H2O <=> D-Fructose 6-phosphate + Orthophosphate (R00762, EC 3.1.3.11). Catalysed by fructose-1,6-bisphosphatase I: J9253_16640.

Further reactions
- Coenzyme M 7-mercaptoheptanoylthreonine-phosphate heterodisulfide => Coenzyme B + Coenzyme M. Coenzyme B + Coenzyme M + 2 Oxidized ferredoxin <=> Coenzyme M 7-mercaptoheptanoylthreonine-phosphate heterodisulfide + 2 Reduced ferredoxin + 2 H+ (R11931, EC 1.8.7.3). Catalysed by heterodisulfide reductase subunit B2: J9253_18170; heterodisulfide reductase subunit C2: J9253_18175.
- Coenzyme M 7-mercaptoheptanoylthreonine-phosphate heterodisulfide => Coenzyme B + Coenzyme M. Coenzyme B + Coenzyme M + 2 Coenzyme F420 + 2 Reduced ferredoxin + 2 H+ <=> Coenzyme M 7-mercaptoheptanoylthreonine-phosphate heterodisulfide + 2 Reduced coenzyme F420 + 2 Oxidized ferredoxin (R11928, EC 1.8.98.4). Catalysed by heterodisulfide reductase subunit B2: J9253_18170; heterodisulfide reductase subunit C2: J9253_18175.
- Coenzyme M 7-mercaptoheptanoylthreonine-phosphate heterodisulfide => Coenzyme B + Coenzyme M. Coenzyme B + Coenzyme M + 2 Reduced ferredoxin + 2 H+ <=> Coenzyme M 7-mercaptoheptanoylthreonine-phosphate heterodisulfide + 2 Oxidized ferredoxin + 2 Hydrogen (R11943, EC 1.8.98.5). Catalysed by heterodisulfide reductase subunit B2: J9253_18170; heterodisulfide reductase subunit C2: J9253_18175.
- Coenzyme M 7-mercaptoheptanoylthreonine-phosphate heterodisulfide => Coenzyme B + Coenzyme M. Coenzyme B + Coenzyme M + 2 Reduced ferredoxin + 2 CO2 + 2 H+ <=> Coenzyme M 7-mercaptoheptanoylthreonine-phosphate heterodisulfide + 2 Oxidized ferredoxin + 2 Formate (R11944, EC 1.8.98.6). Catalysed by heterodisulfide reductase subunit B2: J9253_18170; heterodisulfide reductase subunit C2: J9253_18175.
- Acetate <=> Acetyl phosphate. ATP + Acetate <=> ADP + Acetyl phosphate (R00315, EC 2.7.2.1). Catalysed by acetate kinase: J9253_08110.
- Acetyl phosphate <=> Acetyl-CoA. Acetyl-CoA + Orthophosphate <=> CoA + Acetyl phosphate (R00230, EC 2.3.1.8). Catalysed by phosphate acetyltransferase: pta (J9253_08115).
- Acetate <=> Acetyl-CoA. ATP + Acetate + CoA <=> AMP + Diphosphate + Acetyl-CoA (R00235, EC 6.2.1.1). Catalysed by acetyl-CoA synthetase: acs (J9253_13415).
- D-Fructose 6-phosphate => D-Fructose 1,6-bisphosphate. ATP + D-Fructose 6-phosphate <=> ADP + D-Fructose 1,6-bisphosphate (R00756, EC 2.7.1.11). Catalysed by ATP-dependent phosphofructokinase / diphosphate-dependent phosphofructokinase: J9253_18145.
- L-Serine => 5,10-Methylenetetrahydromethanopterin. L-Serine + 5,6,7,8-Tetrahydromethanopterin <=> 5,10-Methylenetetrahydromethanopterin + Glycine + H2O (R09099, EC 2.1.2.1). Catalysed by glycine hydroxymethyltransferase: J9253_06590.
- 2-Phospho-D-glycerate <=> 3-Phospho-D-glycerate (R01518, EC 5.4.2.12). Catalysed by 2,3-bisphosphoglycerate-independent phosphoglycerate mutase: J9253_18475.
- Formate => CO2. Formate + NAD+ <=> H+ + CO2 + NADH (R00519, EC 1.17.1.9). Catalysed by formate dehydrogenase major subunit: J9253_13635; formate dehydrogenase iron-sulfur subunit: fdh3B (J9253_13640); formate dehydrogenase subunit gamma: J9253_04320, J9253_13645.
- Acetyl-CoA => Pyruvate. 2 Reduced ferredoxin + Acetyl-CoA + CO2 + 2 H+ <=> 2 Oxidized ferredoxin + Pyruvate + CoA (R01196, EC 1.2.7.1). Catalysed by pyruvate ferredoxin oxidoreductase alpha subunit: porA (J9253_04670); pyruvate ferredoxin oxidoreductase beta subunit: J9253_04665; pyruvate ferredoxin oxidoreductase gamma subunit: J9253_04675.
- Pyruvate => Phosphoenolpyruvate. ATP + Pyruvate + H2O <=> AMP + Phosphoenolpyruvate + Orthophosphate (R00199, EC 2.7.9.2). Catalysed by pyruvate, water dikinase: ppsA (J9253_08770).
- Methylamine => N-Methyl-L-glutamate. Methylamine + L-Glutamate <=> Ammonia + N-Methyl-L-glutamate (R01586, EC 2.1.1.21). Catalysed by methylamine---glutamate N-methyltransferase subunit C: J9253_11685.

Compounds on the reference map, across all species
CO2; Pyruvate; Acetyl-CoA; Acetate; Oxaloacetate; Glycine; Glyoxylate; Formate; L-Serine; Formaldehyde; Phosphoenolpyruvate; L-Tyrosine; D-Fructose 6-phosphate; Tetrahydrofolate; Glycerone phosphate; D-Glyceraldehyde 3-phosphate; Methanol; 5,10-Methylenetetrahydrofolate; (S)-Malate; Hydroxypyruvate; Glycerone; 3-Phospho-D-glycerate; D-Ribulose 5-phosphate; Methylamine; Acetyl phosphate; D-Xylulose 5-phosphate; CO; D-Glycerate; 2-Oxoadipate; D-Fructose 1,6-bisphosphate; Tyramine; Dimethylamine; Trimethylamine; Sulfoacetaldehyde; 2-Phospho-D-glycerate; Methanofuran; Coenzyme F420; Formylmethanofuran; O-Phospho-L-serine; S-Formylglutathione; N-Methyl-L-glutamate; Reduced coenzyme F420; Trimethylamine N-oxide; 5,6,7,8-Tetrahydromethanopterin; 5-Formyl-5,6,7,8-tetrahydromethanopterin; Methane; 3-Phosphonooxypyruvate; Coenzyme M; 2-(Methylthio)ethanesulfonate; 5,10-Methenyltetrahydromethanopterin; L-Malyl-CoA; 5,10-Methylenetetrahydromethanopterin; 5-Methyl-5,6,7,8-tetrahydromethanopterin; Coenzyme B; 5-Amino-6-(1-D-ribitylamino)uracil; Coenzyme M 7-mercaptoheptanoylthreonine-phosphate heterodisulfide; 3-Sulfopyruvate; D-arabino-Hex-3-ulose 6-phosphate; (2R)-O-Phospho-3-sulfolactate; (2R)-3-Sulfolactate; S-(Hydroxymethyl)glutathione; (R)-(Homo)2-citrate; 2-Oxopimelate; 2-Oxosuberate; 7-Oxoheptanoic acid; 7-Mercaptoheptanoic acid; 7-Mercaptoheptanoylthreonine; (-)-threo-Iso(homo)2-citrate; (R)-(Homo)3-citrate; (-)-threo-Iso(homo)3-citrate; 5-Methyl-H4SPT; Tetrahydrosarcinapterin; Coenzyme F420-3; Coenzyme F420-1; Coenzyme F420-0; 7,8-Didemethyl-8-hydroxy-5-deazariboflavin; (2S)-Lactyl-2-diphospho-5'-guanosine; (2S)-2-Phospholactate; cis-(Homo)2-aconitate; cis-(Homo)3-aconitate; gamma-Glutamyltyramine; (5-Formylfuran-3-yl)methyl phosphate; [5-(Aminomethyl)furan-3-yl]methyl phosphate; [5-(Aminomethyl)furan-3-yl]methyl diphosphate; (4-{4-[2-(gamma-L-Glutamylamino)ethyl]phenoxymethyl}furan-2-yl)methanamine; 5-Amino-5-(4-hydroxybenzyl)-6-(D-ribitylimino)-5,6-dihydrouracil; Dehydro coenzyme F420-0; Enolpyruvoyl-2-diphospho-5'-guanosine

This pathway is Methane metabolism - Thiothrix litoralis.
KEGG pathway tlo00680
Class: Metabolism > Energy metabolism

Methane is metabolized principally by methanotrophs and methanogens in the global carbon cycle. Methanotrophs consume methane as the only source of carbon, while methanogens produce methane as a metabolic byproduct. Methylotrophs, which are microorganisms that can obtain energy for growth by oxidizing one-carbon compounds, such as methanol and methane, are situated between methanotrophs and methanogens. Methanogens can obtain energy for growth by converting a limited number of substrates to methane under anaerobic conditions. Three types of methanogenic pathways are known: CO2 to methane, methanol to methane, and acetate to methane. Methanogens use 2-mercaptoethanesulfonate (CoM; coenzyme M) as the terminal methyl carrier in methanogenesis and have four enzymes for CoM biosynthesis. Coenzyme B-Coenzyme M heterodisulfide reductase (Hdr), requiring for the final reaction steps of methanogenic pathway, is divided into two types: cytoplasmic HdrABC in most methanogens and membrane-bound HdrED in Methanosarcina species. In methanotrophs and methyltrophs methane is oxidized to form formaldehyde, which is at the diverging point for further oxidation to CO2 for energy source and assimilation for biosynthesis. There are three pathways that convert formaldehyde to C2 or C3 compounds: serine pathway, ribulose monophosphate pathway, and xylulose monophosphate pathway. The first two pathways are found in prokaryotes and the third is found in yeast. As a special case of methylotrophs, various amines can be used as carbon sources in trimethylamine metabolism.

Related pathways
- Glycolysis / Gluconeogenesis; Pentose phosphate pathway; Glycine, serine and threonine metabolism; Lysine biosynthesis; Glyoxylate and dicarboxylate metabolism; Other carbon fixation pathways; Riboflavin metabolism; Folate biosynthesis; Nitrogen metabolism; Sulfur metabolism
